One subsystem of AGORA2 Collinsella massiliensis An5, a genome-scale metabolic model of Collinsella massiliensis An5, version 2.01: 76 reactions and 4 genes.

1. 3-oxoacyl-[acyl-carrier-protein] synthase (n-C10:0), EC 2.3.1.41
   proton + Malonyl-[acyl-carrier protein] + Octanoyl-ACP (n-C8:0ACP) -> 3-Oxodecanoyl-[acyl-carrier protein] + acyl carrier protein + Carbon dioxide  (cytosol)
   Genes: B5G02_RS09470 and B5G02_RS09495
   MetaNetX MNXR81380

2. 3-oxoacyl-[acyl-carrier-protein] reductase (n-C10:0), EC 1.1.1.100
   3-Oxodecanoyl-[acyl-carrier protein] + proton + Nicotinamide adenine dinucleotide phosphate - reduced <-> (R)-3-Hydroxydecanoyl-[acyl-carrier protein] + Nicotinamide adenine dinucleotide phosphate  (cytosol)
   Genes: B5G02_RS02470 or B5G02_RS09490
   MetaNetX MNXR68183

3. 10-methyl-undecanoyl-ACPmalonyl-[acyl-carrier-protein] C-acyltransferase (decarboxylating), EC 2.3.1.41
   10-methyl-undecanoyl-ACP + proton + Malonyl-[acyl-carrier protein] -> 12-methyl-3-oxo-tridecanoyl-ACP + acyl carrier protein + Carbon dioxide  (cytosol)
   Genes: B5G02_RS09470 and B5G02_RS09495
   MetaNetX MNXR47572

4. 12-methyl-3-oxo-tridecanoyl-ACPNADP+ oxidoreductase, EC 1.1.1.100
   12-methyl-3-oxo-tridecanoyl-ACP + proton + Nicotinamide adenine dinucleotide phosphate - reduced <-> 12-methyl-3-hydroxy-tridecanoyl-ACP + Nicotinamide adenine dinucleotide phosphate  (cytosol)
   Genes: B5G02_RS02470 or B5G02_RS09490
   MetaNetX MNXR27700

5. 3-oxoacyl-[acyl-carrier-protein] synthase (n-C12:0), EC 2.3.1.41
   Decanoyl-ACP (n-C10:0ACP) + proton + Malonyl-[acyl-carrier protein] -> 3-Oxododecanoyl-[acyl-carrier protein] + acyl carrier protein + Carbon dioxide  (cytosol)
   Genes: B5G02_RS09495 and B5G02_RS09470
   MetaNetX MNXR81381

6. 3-oxoacyl-[acyl-carrier-protein] reductase (n-C12:0), EC 1.1.1.100
   3-Oxododecanoyl-[acyl-carrier protein] + proton + Nicotinamide adenine dinucleotide phosphate - reduced <-> (R)-3-Hydroxydodecanoyl-[acyl-carrier protein] + Nicotinamide adenine dinucleotide phosphate  (cytosol)
   Genes: B5G02_RS02470 or B5G02_RS09490
   MetaNetX MNXR68184

7. 12-methyl-tridecanoyl-ACPmalonyl-[acyl-carrier-protein] C-acyltransferase (decarboxylating), EC 2.3.1.41
   12-methyl-tridecanoyl-ACP + proton + Malonyl-[acyl-carrier protein] -> 14-methyl-3-oxo-pentadecanoyl-ACP + acyl carrier protein + Carbon dioxide  (cytosol)
   Genes: B5G02_RS09495 and B5G02_RS09470
   MetaNetX MNXR47573

8. 14-methyl-3-oxo-pentadecanoyl-ACPNADP+ oxidoreductase, EC 1.1.1.100
   14-methyl-3-oxo-pentadecanoyl-ACP + proton + Nicotinamide adenine dinucleotide phosphate - reduced <-> 14-methyl-3-hydroxy-pentadecanoyl-ACP + Nicotinamide adenine dinucleotide phosphate  (cytosol)
   Genes: B5G02_RS02470 or B5G02_RS09490
   MetaNetX MNXR27704

9. 3-oxoacyl-[acyl-carrier-protein] synthase (n-C14:0), EC 2.3.1.41
   Dodecanoyl-ACP (n-C12:0ACP) + proton + Malonyl-[acyl-carrier protein] -> 3-Oxotetradecanoyl-[acyl-carrier protein] + acyl carrier protein + Carbon dioxide  (cytosol)
   Genes: B5G02_RS09495 and B5G02_RS09470
   MetaNetX MNXR81382

10. 3-oxoacyl-[acyl-carrier-protein] reductase (n-C14:0), EC 1.1.1.100
   3-Oxotetradecanoyl-[acyl-carrier protein] + proton + Nicotinamide adenine dinucleotide phosphate - reduced <-> (R)-3-Hydroxytetradecanoyl-[acyl-carrier protein] + Nicotinamide adenine dinucleotide phosphate  (cytosol)
   Genes: B5G02_RS02470 or B5G02_RS09490
   MetaNetX MNXR68185

11. 3-oxoacyl-[acyl-carrier-protein] synthase (n-C16:0), EC 2.3.1.41
   proton + Malonyl-[acyl-carrier protein] + Myristoyl-ACP (n-C14:0ACP) -> 3-Oxohexadecanoyl-[acyl-carrier protein] + acyl carrier protein + Carbon dioxide  (cytosol)
   Genes: B5G02_RS09470 and B5G02_RS09495
   MetaNetX MNXR81383

12. 3-oxoacyl-[acyl-carrier-protein] reductase (n-C16:0), EC 1.1.1.100
   3-Oxohexadecanoyl-[acyl-carrier protein] + proton + Nicotinamide adenine dinucleotide phosphate - reduced <-> R-3-hydroxypalmitoyl-[acyl-carrier protein] + Nicotinamide adenine dinucleotide phosphate  (cytosol)
   Genes: B5G02_RS02470 or B5G02_RS09490
   MetaNetX MNXR68186

13. 3-oxoacyl-[acyl-carrier-protein] synthase (n-C18:0), EC 2.3.1.41
   proton + Malonyl-[acyl-carrier protein] + Palmitoyl-ACP (n-C16:0ACP) -> 3-Oxooctadecanoyl-[acyl-carrier protein] + acyl carrier protein + Carbon dioxide  (cytosol)
   Genes: B5G02_RS09470 and B5G02_RS09495
   MetaNetX MNXR79893

14. 3-oxoacyl-[acyl-carrier-protein] reductase (n-C18:0), EC 1.1.1.100
   3-Oxooctadecanoyl-[acyl-carrier protein] + proton + Nicotinamide adenine dinucleotide phosphate - reduced <-> (R)-3-Hydroxyoctadecanoyl-[acyl-carrier protein] + Nicotinamide adenine dinucleotide phosphate  (cytosol)
   Genes: B5G02_RS02470 or B5G02_RS09490
   MetaNetX MNXR27735

15. 2-methylpropionyl-ACPmalonyl-[acyl-carrier-protein] C-acyltransferase (decarboxylating), EC 2.3.1.41
   2-methylpropionyl-ACP,isobutyryl-ACP + proton + Malonyl-[acyl-carrier protein] -> 4-methyl-3-oxo-pentanoyl-ACP + acyl carrier protein + Carbon dioxide  (cytosol)
   Genes: B5G02_RS09470 and B5G02_RS09495
   MetaNetX MNXR47568

16. 4-methyl-3-oxo-pentanoyl-ACPNADP+ oxidoreductase, EC 1.1.1.100
   4-methyl-3-oxo-pentanoyl-ACP + proton + Nicotinamide adenine dinucleotide phosphate - reduced <-> 4-methyl-3-hydroxy-pentanoyl-ACP + Nicotinamide adenine dinucleotide phosphate  (cytosol)
   Genes: B5G02_RS02470 or B5G02_RS09490
   MetaNetX MNXR27684

17. 3-methylbutanoyl-ACPmalonyl-[acyl-carrier-protein] C-acyltransferase (decarboxylating), EC 2.3.1.41
   3-methylbutanoyl-ACP,isovaleryl-ACP + proton + Malonyl-[acyl-carrier protein] -> 5-methyl-3-oxo-hexanoyl-ACP + acyl carrier protein + Carbon dioxide  (cytosol)
   Genes: B5G02_RS09495 and B5G02_RS09470
   MetaNetX MNXR47561

18. 5-methyl-3-oxo-hexanoyl-ACPNADP+ oxidoreductase, EC 1.1.1.100
   5-methyl-3-oxo-hexanoyl-ACP + proton + Nicotinamide adenine dinucleotide phosphate - reduced <-> 5-methyl-3-hydroxy-hexanoyl-ACP + Nicotinamide adenine dinucleotide phosphate  (cytosol)
   Genes: B5G02_RS02470 or B5G02_RS09490
   MetaNetX MNXR27659

19. 5-methyl-3-hydroxy-hexanoyl-ACP hydro-lyase, EC 4.2.1.59
   5-methyl-3-hydroxy-hexanoyl-ACP -> 5-methyl-trans-hex-2-enoyl-ACP + Water  (cytosol)
   MetaNetX MNXR27660

20. 5-methyl-trans-hex-2-enoyl-ACPNAD+ oxidoreductase (A-specific), EC 1.3.1.9
   5-methyl-trans-hex-2-enoyl-ACP + proton + Nicotinamide adenine dinucleotide - reduced -> 5-methyl-hexanoyl-ACP + Nicotinamide adenine dinucleotide  (cytosol)
   MetaNetX MNXR27713

21. 5-methyl-hexanoyl-ACPmalonyl-[acyl-carrier-protein] C-acyltransferase (decarboxylating), EC 2.3.1.41
   5-methyl-hexanoyl-ACP + proton + Malonyl-[acyl-carrier protein] -> 7-methyl-3-oxo-octanoyl-ACP + acyl carrier protein + Carbon dioxide  (cytosol)
   Genes: B5G02_RS09495 and B5G02_RS09470
   MetaNetX MNXR47562

22. 7-methyl-3-oxo-octanoyl-ACPNADP+ oxidoreductase, EC 1.1.1.100
   7-methyl-3-oxo-octanoyl-ACP + proton + Nicotinamide adenine dinucleotide phosphate - reduced <-> 7-methyl-3-hydroxy-octanoyl-ACP + Nicotinamide adenine dinucleotide phosphate  (cytosol)
   Genes: B5G02_RS09490 or B5G02_RS02470
   MetaNetX MNXR27663

23. 7-methyl-3-hydroxy-octanoyl-ACP hydro-lyase, EC 4.2.1.59
   7-methyl-3-hydroxy-octanoyl-ACP -> 7-methyl-trans-oct-2-enoyl-ACP + Water  (cytosol)
   MetaNetX MNXR27664

24. 7-methyl-trans-oct-2-enoyl-ACPNAD+ oxidoreductase (A-specific), EC 1.3.1.9
   7-methyl-trans-oct-2-enoyl-ACP + proton + Nicotinamide adenine dinucleotide - reduced -> 7-methyl-octanoyl-ACP + Nicotinamide adenine dinucleotide  (cytosol)
   MetaNetX MNXR27714

25. 7-methyl-octanoyl-ACPmalonyl-[acyl-carrier-protein] C-acyltransferase (decarboxylating), EC 2.3.1.41
   7-methyl-octanoyl-ACP + proton + Malonyl-[acyl-carrier protein] -> 9-methyl-3-oxo-decanoyl-ACP + acyl carrier protein + Carbon dioxide  (cytosol)
   Genes: B5G02_RS09495 and B5G02_RS09470
   MetaNetX MNXR47563

26. 9-methyl-3-oxo-decanoyl-ACPNADP+ oxidoreductase, EC 1.1.1.100
   9-methyl-3-oxo-decanoyl-ACP + proton + Nicotinamide adenine dinucleotide phosphate - reduced <-> 9-methyl-3-hydroxy-decanoyl-ACP + Nicotinamide adenine dinucleotide phosphate  (cytosol)
   Genes: B5G02_RS02470 or B5G02_RS09490
   MetaNetX MNXR27667

27. 9-methyl-3-hydroxy-decanoyl-ACP hydro-lyase, EC 4.2.1.59
   9-methyl-3-hydroxy-decanoyl-ACP -> 9-methyl-trans-dec-2-enoyl-ACP + Water  (cytosol)
   MetaNetX MNXR27668

28. 9-methyl-trans-dec-2-enoyl-ACPNAD+ oxidoreductase (A-specific), EC 1.3.1.9
   9-methyl-trans-dec-2-enoyl-ACP + proton + Nicotinamide adenine dinucleotide - reduced -> 9-methyl-decanoyl-ACP + Nicotinamide adenine dinucleotide  (cytosol)
   MetaNetX MNXR27715

29. 9-methyl-decanoyl-ACPmalonyl-[acyl-carrier-protein] C-acyltransferase (decarboxylating), EC 2.3.1.41
   9-methyl-decanoyl-ACP + proton + Malonyl-[acyl-carrier protein] -> 11-methyl-3-oxo-dodecanoyl-ACP + acyl carrier protein + Carbon dioxide  (cytosol)
   Genes: B5G02_RS09470 and B5G02_RS09495
   MetaNetX MNXR47564

30. 11-methyl-3-oxo-dodecanoyl-ACPNADP+ oxidoreductase, EC 1.1.1.100
   11-methyl-3-oxo-dodecanoyl-ACP + proton + Nicotinamide adenine dinucleotide phosphate - reduced <-> 11-methyl-3-hydroxy-dodecanoyl-ACP + Nicotinamide adenine dinucleotide phosphate  (cytosol)
   Genes: B5G02_RS02470 or B5G02_RS09490
   MetaNetX MNXR27671

31. 11-methyl-3-hydroxy-dodecanoyl-ACP hydro-lyase, EC 4.2.1.59
   11-methyl-3-hydroxy-dodecanoyl-ACP -> 11-methyl-trans-dodec-2-enoyl-ACP + Water  (cytosol)
   MetaNetX MNXR27672

32. 11-methyl-trans-dodec-2-enoyl-ACPNAD+ oxidoreductase (A-specific), EC 1.3.1.9
   11-methyl-trans-dodec-2-enoyl-ACP + proton + Nicotinamide adenine dinucleotide - reduced -> 11-methyl-dodecanoyl-ACP + Nicotinamide adenine dinucleotide  (cytosol)
   MetaNetX MNXR27716

33. 11-methyl-dodecanoyl-ACPmalonyl-[acyl-carrier-protein] C-acyltransferase (decarboxylating), EC 2.3.1.41
   11-methyl-dodecanoyl-ACP + proton + Malonyl-[acyl-carrier protein] -> 13-methyl-3-oxo-tetra-decanoyl-ACP + acyl carrier protein + Carbon dioxide  (cytosol)
   Genes: B5G02_RS09495 and B5G02_RS09470
   MetaNetX MNXR47565

34. 13-methyl-3-oxo-tetra-decanoyl-ACPNADP+ oxidoreductase, EC 1.1.1.100
   13-methyl-3-oxo-tetra-decanoyl-ACP + proton + Nicotinamide adenine dinucleotide phosphate - reduced <-> 13-methyl-3-hydroxy-tetra-decanoyl-ACP + Nicotinamide adenine dinucleotide phosphate  (cytosol)
   Genes: B5G02_RS02470 or B5G02_RS09490
   MetaNetX MNXR27675

35. 13-methyl-3-hydroxy-tetra-decanoyl-ACP hydro-lyase, EC 4.2.1.59
   13-methyl-3-hydroxy-tetra-decanoyl-ACP -> 13-methyl-trans-tetra-dec-2-enoyl-ACP + Water  (cytosol)
   MetaNetX MNXR27676

36. 13-methyl-trans-tetra-dec-2-enoyl-ACPNAD+ oxidoreductase (A-specific), EC 1.3.1.9
   13-methyl-trans-tetra-dec-2-enoyl-ACP + proton + Nicotinamide adenine dinucleotide - reduced -> 13-methyl-tetra-decanoyl-ACP + Nicotinamide adenine dinucleotide  (cytosol)
   MetaNetX MNXR27717

37. 13-methyl-tetra-decanoyl-ACPmalonyl-[acyl-carrier-protein] C-acyltransferase (decarboxylating), EC 2.3.1.41
   13-methyl-tetra-decanoyl-ACP + proton + Malonyl-[acyl-carrier protein] -> 15-methyl-3-oxo-hexa-decanoyl-ACP + acyl carrier protein + Carbon dioxide  (cytosol)
   Genes: B5G02_RS09470 and B5G02_RS09495
   MetaNetX MNXR47566

38. 15-methyl-3-oxo-hexa-decanoyl-ACPNADP+ oxidoreductase, EC 1.1.1.100
   15-methyl-3-oxo-hexa-decanoyl-ACP + proton + Nicotinamide adenine dinucleotide phosphate - reduced <-> 15-methyl-3-hydroxy-hexa-decanoyl-ACP + Nicotinamide adenine dinucleotide phosphate  (cytosol)
   Genes: B5G02_RS09490 or B5G02_RS02470
   MetaNetX MNXR27679

39. 15-methyl-3-hydroxy-hexa-decanoyl-ACP hydro-lyase, EC 4.2.1.59
   15-methyl-3-hydroxy-hexa-decanoyl-ACP -> 15-methyl-trans-hexa-dec-2-enoyl-ACP + Water  (cytosol)
   MetaNetX MNXR27680

40. 15-methyl-trans-hexa-dec-2-enoyl-ACPNAD+ oxidoreductase (A-specific), EC 1.3.1.9
   15-methyl-trans-hexa-dec-2-enoyl-ACP + proton + Nicotinamide adenine dinucleotide - reduced -> 15-methyl-hexa-decanoyl-ACP + Nicotinamide adenine dinucleotide  (cytosol)
   MetaNetX MNXR27718

41. 4-methyl-3-oxo-hexanoyl-ACPmalonyl-[acyl-carrier-protein] C-acyltransferase (decarboxylating), EC 2.3.1.41
   2-methylbutanoyl-ACP,2-methylbutyryl-ACP + proton + Malonyl-[acyl-carrier protein] -> 4-methyl-3-oxo-hexanoyl-ACP + acyl carrier protein + Carbon dioxide  (cytosol)
   Genes: B5G02_RS09495 and B5G02_RS09470
   MetaNetX MNXR47554

42. 4-methyl-3-oxo-hexanoyl-ACPNADP+ oxidoreductase, EC 1.1.1.100
   4-methyl-3-oxo-hexanoyl-ACP + proton + Nicotinamide adenine dinucleotide phosphate - reduced <-> 4-methyl-3-hydroxy-hexanoyl-ACP + Nicotinamide adenine dinucleotide phosphate  (cytosol)
   Genes: B5G02_RS09490 or B5G02_RS02470
   MetaNetX MNXR27634

43. 4-methyl-3-hydroxy-hexanoyl-ACP hydro-lyase, EC 4.2.1.59
   4-methyl-3-hydroxy-hexanoyl-ACP -> 4-methyl-trans-hex-2-enoyl-ACP + Water  (cytosol)
   MetaNetX MNXR27635

44. 4-methyl-trans-hex-2-enoyl-ACPNAD+ oxidoreductase (A-specific), EC 1.3.1.9
   4-methyl-trans-hex-2-enoyl-ACP + proton + Nicotinamide adenine dinucleotide - reduced -> 4-methyl-hexanoyl-ACP + Nicotinamide adenine dinucleotide  (cytosol)
   MetaNetX MNXR27707

45. 4-methyl-hexanoyl-ACPmalonyl-[acyl-carrier-protein] C-acyltransferase (decarboxylating), EC 2.3.1.41
   4-methyl-hexanoyl-ACP + proton + Malonyl-[acyl-carrier protein] -> 6-methyl-3-oxo-octanoyl-ACP + acyl carrier protein + Carbon dioxide  (cytosol)
   Genes: B5G02_RS09470 and B5G02_RS09495
   MetaNetX MNXR47555

46. 6-methyl-3-oxo-octanoyl-ACPNADP+ oxidoreductase, EC 1.1.1.100
   6-methyl-3-oxo-octanoyl-ACP + proton + Nicotinamide adenine dinucleotide phosphate - reduced <-> 6-methyl-3-hydroxy-octanoyl-ACP + Nicotinamide adenine dinucleotide phosphate  (cytosol)
   Genes: B5G02_RS02470 or B5G02_RS09490
   MetaNetX MNXR27638

47. 6-methyl-3-hydroxy-octanoyl-ACP hydro-lyase, EC 4.2.1.59
   6-methyl-3-hydroxy-octanoyl-ACP -> 6-methyl-trans-oct-2-enoyl-ACP + Water  (cytosol)
   MetaNetX MNXR27639

48. 6-methyl-trans-oct-2-enoyl-ACPNAD+ oxidoreductase (A-specific), EC 1.3.1.9
   6-methyl-trans-oct-2-enoyl-ACP + proton + Nicotinamide adenine dinucleotide - reduced -> 6-methyl-octanoyl-ACP + Nicotinamide adenine dinucleotide  (cytosol)
   MetaNetX MNXR27708

49. 6-methyl-octanoyl-ACPmalonyl-[acyl-carrier-protein] C-acyltransferase (decarboxylating), EC 2.3.1.41
   6-methyl-octanoyl-ACP + proton + Malonyl-[acyl-carrier protein] -> 8-methyl-3-oxo-decanoyl-ACP + acyl carrier protein + Carbon dioxide  (cytosol)
   Genes: B5G02_RS09470 and B5G02_RS09495
   MetaNetX MNXR47556

50. 8-methyl-3-oxo-decanoyl-ACPNADP+ oxidoreductase, EC 1.1.1.100
   8-methyl-3-oxo-decanoyl-ACP + proton + Nicotinamide adenine dinucleotide phosphate - reduced <-> 8-methyl-3-hydroxy-decanoyl-ACP + Nicotinamide adenine dinucleotide phosphate  (cytosol)
   Genes: B5G02_RS02470 or B5G02_RS09490
   MetaNetX MNXR27642

51. 8-methyl-3-hydroxy-decanoyl-ACP hydro-lyase, EC 4.2.1.59
   8-methyl-3-hydroxy-decanoyl-ACP -> 8-methyl-trans-dec-2-enoyl-ACP + Water  (cytosol)
   MetaNetX MNXR27643

52. 8-methyl-trans-dec-2-enoyl-ACPNAD+ oxidoreductase (A-specific), EC 1.3.1.9
   8-methyl-trans-dec-2-enoyl-ACP + proton + Nicotinamide adenine dinucleotide - reduced -> 8-methyl-decanoyl-ACP + Nicotinamide adenine dinucleotide  (cytosol)
   MetaNetX MNXR27709

53. 8-methyl-decanoyl-ACPmalonyl-[acyl-carrier-protein] C-acyltransferase (decarboxylating), EC 2.3.1.41
   8-methyl-decanoyl-ACP + proton + Malonyl-[acyl-carrier protein] -> 10-methyl-3-oxo-dodecanoyl-ACP + acyl carrier protein + Carbon dioxide  (cytosol)
   Genes: B5G02_RS09470 and B5G02_RS09495
   MetaNetX MNXR47557

54. 10-methyl-3-oxo-dodecanoyl-ACPNADP+ oxidoreductase, EC 1.1.1.100
   10-methyl-3-oxo-dodecanoyl-ACP + proton + Nicotinamide adenine dinucleotide phosphate - reduced <-> 10-methyl-3-hydroxy-dodecanoyl-ACP + Nicotinamide adenine dinucleotide phosphate  (cytosol)
   Genes: B5G02_RS09490 or B5G02_RS02470
   MetaNetX MNXR27646

55. 10-methyl-3-hydroxy-dodecanoyl-ACP hydro-lyase, EC 4.2.1.59
   10-methyl-3-hydroxy-dodecanoyl-ACP -> 10-methyl-trans-dodec-2-enoyl-ACP + Water  (cytosol)
   MetaNetX MNXR27647

56. 10-methyl-trans-dodec-2-enoyl-ACPNAD+ oxidoreductase (A-specific), EC 1.3.1.9
   10-methyl-trans-dodec-2-enoyl-ACP + proton + Nicotinamide adenine dinucleotide - reduced -> 10-methyl-dodecanoyl-ACP + Nicotinamide adenine dinucleotide  (cytosol)
   MetaNetX MNXR27710

57. 10-methyl-dodecanoyl-ACPmalonyl-[acyl-carrier-protein] C-acyltransferase (decarboxylating), EC 2.3.1.41
   10-methyl-dodecanoyl-ACP + proton + Malonyl-[acyl-carrier protein] -> 12-methyl-3-oxo-tetra-decanoyl-ACP + acyl carrier protein + Carbon dioxide  (cytosol)
   Genes: B5G02_RS09470 and B5G02_RS09495
   MetaNetX MNXR47558

58. 12-methyl-3-oxo-tetra-decanoyl-ACPNADP+ oxidoreductase, EC 1.1.1.100
   12-methyl-3-oxo-tetra-decanoyl-ACP + proton + Nicotinamide adenine dinucleotide phosphate - reduced <-> 12-methyl-3-hydroxy-tetra-decanoyl-ACP + Nicotinamide adenine dinucleotide phosphate  (cytosol)
   Genes: B5G02_RS09490 or B5G02_RS02470
   MetaNetX MNXR27650

59. 12-methyl-3-hydroxy-tetra-decanoyl-ACP hydro-lyase, EC 4.2.1.59
   12-methyl-3-hydroxy-tetra-decanoyl-ACP -> 12-methyl-trans-tetra-dec-2-enoyl-ACP + Water  (cytosol)
   MetaNetX MNXR27651

60. 12-methyl-trans-tetra-dec-2-enoyl-ACPNAD+ oxidoreductase (A-specific), EC 1.3.1.9
   12-methyl-trans-tetra-dec-2-enoyl-ACP + proton + Nicotinamide adenine dinucleotide - reduced -> 12-methyl-tetra-decanoyl-ACP + Nicotinamide adenine dinucleotide  (cytosol)
   MetaNetX MNXR27711

61. 12-methyl-tetra-decanoyl-ACPmalonyl-[acyl-carrier-protein] C-acyltransferase (decarboxylating), EC 2.3.1.41
   12-methyl-tetra-decanoyl-ACP + proton + Malonyl-[acyl-carrier protein] -> 14-methyl-3-oxo-hexa-decanoyl-ACP + acyl carrier protein + Carbon dioxide  (cytosol)
   Genes: B5G02_RS09470 and B5G02_RS09495
   MetaNetX MNXR47559

62. 14-methyl-3-oxo-hexa-decanoyl-ACPNADP+ oxidoreductase, EC 1.1.1.100
   14-methyl-3-oxo-hexa-decanoyl-ACP + proton + Nicotinamide adenine dinucleotide phosphate - reduced <-> 14-methyl-3-hydroxy-hexa-decanoyl-ACP + Nicotinamide adenine dinucleotide phosphate  (cytosol)
   Genes: B5G02_RS09490 or B5G02_RS02470
   MetaNetX MNXR27654

63. 14-methyl-3-hydroxy-hexa-decanoyl-ACP hydro-lyase, EC 4.2.1.59
   14-methyl-3-hydroxy-hexa-decanoyl-ACP -> 14-methyl-trans-hexa-dec-2-enoyl-ACP + Water  (cytosol)
   MetaNetX MNXR27655

64. 14-methyl-trans-hexa-dec-2-enoyl-ACPNAD+ oxidoreductase (A-specific), EC 1.3.1.9
   14-methyl-trans-hexa-dec-2-enoyl-ACP + proton + Nicotinamide adenine dinucleotide - reduced -> 14-methyl-hexa-decanoyl-ACP + Nicotinamide adenine dinucleotide  (cytosol)
   MetaNetX MNXR27712

65. 4-methyl-pentanoyl-ACPmalonyl-[acyl-carrier-protein] C-acyltransferase (decarboxylating), EC 2.3.1.41
   4-methyl-pentanoyl-ACP + proton + Malonyl-[acyl-carrier protein] -> 6-methyl-3-oxo-heptanoyl-ACP + acyl carrier protein + Carbon dioxide  (cytosol)
   Genes: B5G02_RS09470 and B5G02_RS09495
   MetaNetX MNXR47569

66. 6-methyl-3-oxo-heptanoyl-ACPNADP+ oxidoreductase, EC 1.1.1.100
   6-methyl-3-oxo-heptanoyl-ACP + proton + Nicotinamide adenine dinucleotide phosphate - reduced <-> 6-methyl-3-hydroxy-heptanoyl-ACP + Nicotinamide adenine dinucleotide phosphate  (cytosol)
   Genes: B5G02_RS02470 or B5G02_RS09490
   MetaNetX MNXR27688

67. 3-oxoacyl-[acyl-carrier-protein] synthase (n-C6:0), EC 2.3.1.41
   Butyryl-ACP (n-C4:0ACP) + proton + Malonyl-[acyl-carrier protein] -> 3-Oxohexanoyl-[acyl-carrier protein] + acyl carrier protein + Carbon dioxide  (cytosol)
   Genes: B5G02_RS09470 and B5G02_RS09495
   MetaNetX MNXR81385

68. 3-oxoacyl-[acyl-carrier-protein] reductase (n-C6:0), EC 1.1.1.100
   3-Oxohexanoyl-[acyl-carrier protein] + proton + Nicotinamide adenine dinucleotide phosphate - reduced <-> (R)-3-Hydroxyhexanoyl-[acyl-carrier protein] + Nicotinamide adenine dinucleotide phosphate  (cytosol)
   Genes: B5G02_RS09490 or B5G02_RS02470
   MetaNetX MNXR68190

69. 6-methyl-heptanoyl-ACPmalonyl-[acyl-carrier-protein] C-acyltransferase (decarboxylating), EC 2.3.1.41
   6-methyl-heptanoyl-ACP + proton + Malonyl-[acyl-carrier protein] -> 8-methyl-3-oxo-nonanoyl-ACP + acyl carrier protein + Carbon dioxide  (cytosol)
   Genes: B5G02_RS09470 and B5G02_RS09495
   MetaNetX MNXR47570

70. 8-methyl-3-oxo-nonanoyl-ACPNADP+ oxidoreductase, EC 1.1.1.100
   8-methyl-3-oxo-nonanoyl-ACP + proton + Nicotinamide adenine dinucleotide phosphate - reduced <-> 8-methyl-3-hydroxy-nonanoyl-ACP + Nicotinamide adenine dinucleotide phosphate  (cytosol)
   Genes: B5G02_RS09490 or B5G02_RS02470
   MetaNetX MNXR27692

71. 3-oxoacyl-[acyl-carrier-protein] synthase (n-C8:0), EC 2.3.1.41
   proton + Hexanoyl-ACP (n-C6:0ACP) + Malonyl-[acyl-carrier protein] -> 3-Oxooctanoyl-[acyl-carrier protein] + acyl carrier protein + Carbon dioxide  (cytosol)
   Genes: B5G02_RS09470 and B5G02_RS09495
   MetaNetX MNXR81386

72. 3-oxoacyl-[acyl-carrier-protein] reductase (n-C8:0), EC 1.1.1.100
   3-Oxooctanoyl-[acyl-carrier protein] + proton + Nicotinamide adenine dinucleotide phosphate - reduced <-> (R)-3-Hydroxyoctanoyl-[acyl-carrier protein] + Nicotinamide adenine dinucleotide phosphate  (cytosol)
   Genes: B5G02_RS02470 or B5G02_RS09490
   MetaNetX MNXR68191

73. 8-methyl-nonanoyl-ACPmalonyl-[acyl-carrier-protein] C-acyltransferase (decarboxylating), EC 2.3.1.41
   8-methyl-nonanoyl-ACP + proton + Malonyl-[acyl-carrier protein] -> 10-methyl-3-oxo-undecanoyl-ACP + acyl carrier protein + Carbon dioxide  (cytosol)
   Genes: B5G02_RS09470 and B5G02_RS09495
   MetaNetX MNXR47571

74. 10-methyl-3-oxo-undecanoyl-ACPNADP+ oxidoreductase, EC 1.1.1.100
   10-methyl-3-oxo-undecanoyl-ACP + proton + Nicotinamide adenine dinucleotide phosphate - reduced <-> 10-methyl-3-hydroxy-undecanoyl-ACP + Nicotinamide adenine dinucleotide phosphate  (cytosol)
   Genes: B5G02_RS02470 or B5G02_RS09490
   MetaNetX MNXR27696

75. beta-ketoacyl-ACP synthase, EC 2.3.1.41
   Acetyl-ACP + proton + Malonyl-[acyl-carrier protein] -> acyl carrier protein + Acetoacetyl-ACP + Carbon dioxide  (cytosol)
   Genes: B5G02_RS09495 and B5G02_RS09470
   MetaNetX MNXR83172

76. 3-oxoacyl-[acyl-carrier-protein] reductase (n-C4:0), EC 1.1.1.100
   Acetoacetyl-ACP + proton + Nicotinamide adenine dinucleotide phosphate - reduced <-> (3R)-3-Hydroxyacyl-[acyl-carrier protein] + Nicotinamide adenine dinucleotide phosphate  (cytosol)
   Genes: B5G02_RS09490 or B5G02_RS02470
   MetaNetX MNXR74285

Subsystem: Fatty acid synthesis